# maker-scaffold10113-augustus-gene-0.5 targets

Organism: Castanea mollissima
Source: PlantRegMap

Genes with the motif in their promoter (1285):
g17110 maker-scaffold21675-augustus-gene-0.2 g32071 g34957 maker-scaffold00607-augustus-gene-0.37 maker-scaffold00302-augustus-gene-0.40 g43087 g58681 g59242 g52419 g22594 g56483 maker-scaffold00131-snap-gene-0.50 g77036 g54002 maker-scaffold03906-augustus-gene-0.14 g64964 maker-scaffold03949-snap-gene-0.9 g26533 augustus_masked-scaffold07411-abinit-gene-0.3 snap_masked-scaffold11361-abinit-gene-0.0 g77418 g73558 augustus_masked-scaffold03664-abinit-gene-0.1 g28762
g25220 g39081 g18345 g29239 g33549 g74542 augustus_masked-scaffold13958-abinit-gene-0.4 g47147 g61971 snap_masked-scaffold03827-abinit-gene-0.8 maker-scaffold11265-snap-gene-0.10 g24461 maker-scaffold03462-augustus-gene-0.15 g52368 snap_masked-scaffold31966-abinit-gene-0.6 g3878 g24353 g7931 g18836 g24448 g70404 g9529 g40511 snap_masked-scaffold00561-abinit-gene-0.48 maker-scaffold12015-snap-gene-0.6
g24592 g60916 g1385 g60567 g79097 g40321 g31884 g61106 g7422 g3848 g78953 g10529 g9728 g67985 maker-scaffold04778-snap-gene-0.9 g14469 g19282 g36128 g31078 g24059 g69623 g13252 g13373 maker-scaffold00175-snap-gene-0.39 g62317
g23994 g30091 g40481 g10494 g33870 g8129 g52923 g53836 g813 maker-scaffold27485-augustus-gene-0.4 g58838 g3661 g63021 g75477 g62125 g20850 g40446 g2216 g74352 g7821 g5467 maker-scaffold00420-augustus-gene-0.28 g53943 maker-scaffold04698-augustus-gene-0.13 g53373
g70221 g54888 g8030 maker-scaffold00378-snap-gene-1.23 augustus_masked-scaffold09596-abinit-gene-0.2 g11758 g36483 g49448 g43508 g21027 g71744 snap_masked-scaffold02809-abinit-gene-0.7 maker-scaffold00445-snap-gene-0.60 g40828 g22151 maker-scaffold00937-snap-gene-0.35 g59083 g40038 g28523 g76229 g46120 g23999 g51790 g22552 maker-scaffold04770-augustus-gene-0.22
g6826 g11376 g74839 g12314 g37044 g72959 g67529 g23231 g30410 g73814 augustus_masked-scaffold03903-abinit-gene-0.1 snap_masked-scaffold02030-abinit-gene-0.22 g5141 snap_masked-scaffold03218-abinit-gene-0.14 maker-scaffold01755-snap-gene-0.20 g66815 g14275 augustus_masked-scaffold10013-abinit-gene-0.0 g66797 g3252 g36527 g31875 g7976 g78330 g50862
g20847 g76010 g29071 snap_masked-scaffold04907-abinit-gene-0.8 snap_masked-scaffold22763-abinit-gene-0.1 augustus_masked-scaffold13875-abinit-gene-0.1 g9548 g71450 g63474 g60659 g42234 g34785 maker-scaffold32369-snap-gene-0.3 g29346 maker-scaffold03210-augustus-gene-0.20 augustus_masked-scaffold02830-abinit-gene-0.1 g32484 g34261 g52701 g62196 g13227 augustus_masked-scaffold11550-abinit-gene-0.1 g24593 snap_masked-scaffold01900-abinit-gene-0.18 g58469
g29116 g78610 g56553 g79102 g27899 g31865 g65371 augustus_masked-scaffold10226-abinit-gene-0.2 g22324 g2441 g75293 g66063 g53505 g65574 g63481 g22016 g71892 g26683 g45444 maker-scaffold01040-augustus-gene-0.25 g42348 g61287 g8420 g3183 g72928
maker-scaffold01081-augustus-gene-0.39 g1349 g12775 g58691 g78619 g13240 maker-scaffold01211-snap-gene-0.35 g60657 g16729 g30445 g40729 g63825 g32563 g5139 g16181 g38890 g17558 g75143 snap_masked-scaffold04647-abinit-gene-0.8 g74235 g51532 maker-scaffold06464-augustus-gene-0.5 g20182 g8871 g43973
g80221 g18066 g38095 maker-scaffold01341-augustus-gene-0.39 g36008 g26548 g33277 maker-scaffold15109-augustus-gene-0.7 g5051 g69767 g45747 g65348 g11818 g14675 g36547 g75702 g3616 g38619 g37623 snap_masked-scaffold03018-abinit-gene-0.15 augustus_masked-scaffold03655-abinit-gene-0.3 g22584 g3051 g12130 g1440
g75700 g40229 maker-scaffold05555-snap-gene-0.18 g4769 g6302 g63537 g156 g55289 maker-scaffold02487-augustus-gene-0.19 g14418 g16279 augustus_masked-scaffold00644-abinit-gene-0.14 g46996 g68181 g63686 g44991 g47067 g11146 snap_masked-scaffold03803-abinit-gene-0.14 g32485 g52221 augustus_masked-scaffold00810-abinit-gene-0.7 g55547 g43090 g29857
g61087 g75964 g6810 snap_masked-scaffold01562-abinit-gene-0.25 g71933 g74161 g26007 augustus_masked-scaffold14428-abinit-gene-0.1 g1697 maker-scaffold00158-augustus-gene-0.40 g9483 maker-scaffold31052-snap-gene-0.3 g2584 g18463 g34433 g57749 g38205 g42264 g64723 maker-scaffold00729-snap-gene-0.48 g62597 g6653 maker-scaffold00940-augustus-gene-0.41 g51126 g64132
g20185 g46970 g19915 g79180 g69212 maker-scaffold17991-snap-gene-0.5 g45300 g37685 augustus_masked-scaffold03935-abinit-gene-0.0 g22850 augustus_masked-scaffold04725-abinit-gene-0.7 g77389 g55647 g22567 g12372 g5640 maker-scaffold01125-snap-gene-0.53 g29897 g70888 maker-scaffold14353-augustus-gene-0.7 g28967 g49561 g75018 g51420 g47607
g59557 g59954 maker-scaffold11851-snap-gene-0.8 g22568 augustus_masked-scaffold17412-abinit-gene-0.0 g61757 g61500 g77862 maker-scaffold03270-snap-gene-0.23 g21039 g22569 g50192 g34372 maker-scaffold00629-snap-gene-0.62 g56218 g71942 maker-scaffold02764-augustus-gene-0.16 g75617 maker-scaffold20726-augustus-gene-0.5 g33246 g26040 g26626 g56431 g77108 g79981
g25653 g63138 g32675 g44549 g32371 g3269 g3109 maker-scaffold04900-augustus-gene-0.33 g52589 snap_masked-scaffold09015-abinit-gene-0.7 g14423 g33530 augustus_masked-scaffold00773-abinit-gene-0.8 g13124 g27189 g68607 g68954 g55393 g7655 g22595 g7108 g7028 g27476 maker-scaffold09948-augustus-gene-0.8 g43819
augustus_masked-scaffold01788-abinit-gene-0.6 g18601 g43112 maker-scaffold00854-snap-gene-0.45 g29917 g13853 g7878 maker-scaffold39713-snap-gene-0.3 maker-scaffold18789-augustus-gene-0.7 snap_masked-scaffold33444-abinit-gene-0.3 g51862 g46971 g7399 g53831 maker-scaffold04678-snap-gene-0.15 g77006 g2411 g47962 maker-scaffold03661-snap-gene-0.25 g53934 g43365 g4856 g45162 g63040 g71731
g9135 maker-scaffold01507-augustus-gene-0.27 g49569 g24725 g52680 g3513 g1210 g13999 g39251 maker-scaffold05034-augustus-gene-0.28 g56447 g296 g41769 g4275 snap_masked-scaffold26973-abinit-gene-0.8 augustus_masked-scaffold00445-abinit-gene-0.18 g30093 g12223 maker-scaffold08766-augustus-gene-0.12 g43781 augustus_masked-scaffold04306-abinit-gene-0.2 g8484 g52094 maker-scaffold35433-snap-gene-0.3 g29219
g8538 g51694 g42898 g9216 g9178 g23903 g20825 g19797 g30110 g30732 g32953 maker-scaffold02793-snap-gene-0.25 g47123 g852 g31532 g78559 g39058 g62601 g2857 g10363 g67117 maker-scaffold00483-snap-gene-0.34 g27824 maker-scaffold02725-snap-gene-0.28 g25827
g11357 g30781 maker-scaffold00066-augustus-gene-1.28 g4093 g76698 g62320 g11918 g54506 g46997 g19629 g60651 g44131 g71745 g526 g24210 g55978 g754 g78498 g28914 g54127 g69800 g18481 g17764 g66796 g48110
g49824 g577 g19921 g21640 augustus_masked-scaffold04783-abinit-gene-0.3 maker-scaffold01301-augustus-gene-0.22 g55095 g24897 g29131 g62082 g64536 g453 g14245 g69795 g11212 maker-scaffold00558-snap-gene-0.39 augustus_masked-scaffold00481-abinit-gene-0.5 snap_masked-scaffold36763-abinit-gene-0.0 g12874 g35660 g56462 g76009 g53829 augustus_masked-scaffold01937-abinit-gene-0.3 g76577
g41296 g9206 g28792 g3045 g45408 g52189 g16876 g51858 g6392 g37663 maker-scaffold02400-snap-gene-0.12 g44837 g17406 g75328 g42552 g59556 g14896 g15117 g64849 snap_masked-scaffold09854-abinit-gene-0.4 g4691 g79471 g51140 g2078 maker-scaffold23450-snap-gene-0.3
maker-scaffold00485-augustus-gene-0.37 g51323 g60978 g67696 g26531 g57675 g76831 maker-scaffold09500-augustus-gene-0.10 g62664 g39381 g32868 g63596 g66143 g60655 maker-scaffold05309-augustus-gene-0.16 maker-scaffold02890-augustus-gene-0.17 g52067 g55764 snap_masked-scaffold04245-abinit-gene-0.6 g49723 g72010 snap_masked-scaffold02429-abinit-gene-0.21 g10947 g60128 g13073
g79263 snap_masked-scaffold12475-abinit-gene-0.3 g58534 g13305 g57502 g7656 g52798 g29825 g76369 maker-scaffold06880-snap-gene-0.9 g59497 augustus_masked-scaffold02110-abinit-gene-0.0 g55280 augustus_masked-scaffold11163-abinit-gene-0.0 maker-scaffold06008-snap-gene-0.20 g43373 g18369 g10436 g24955 augustus_masked-scaffold05300-abinit-gene-0.3 g45999 g13957 maker-scaffold19214-augustus-gene-0.4 g23581 g75520
g66595 g63831 g2519 g60707 g70635 g66974 maker-scaffold00582-augustus-gene-0.62 g75459 g61599 g14252 g41536 g1026 g75873 g78172 g5683 g69110 g68293 g15360 snap_masked-scaffold33361-abinit-gene-0.4 g60532 snap_masked-scaffold36769-abinit-gene-0.1 g9825 g72647 g54014 g38154
snap_masked-scaffold38216-abinit-gene-0.2 g78711 g30499 g43970 g70598 maker-scaffold06107-augustus-gene-0.14 maker-scaffold06532-augustus-gene-0.20 g12504 g53986 g19144 g19909 g47014 maker-scaffold01217-augustus-gene-0.27 g5857 g39871 maker-scaffold02041-augustus-gene-0.36 g59715 g24700 g1911 g27009 g46468 g78548 g41895 snap_masked-scaffold13488-abinit-gene-0.4 g69197
g60186 g67984 g68695 g54331 g39601 maker-scaffold01293-augustus-gene-0.30 g44123 g62952 g48496 maker-scaffold00613-augustus-gene-0.24 g49676 maker-scaffold00959-augustus-gene-0.47 g46000 g43035 g68922 maker-scaffold06262-snap-gene-0.13 g54751 g60531 g52831 g50058 g60800 maker-scaffold13524-augustus-gene-0.4 g61430 g18062 g44763
g12326 g44118 g42032 maker-scaffold01703-augustus-gene-0.36 g46218 g57248 g57182 g17452 g65047 g12151 g36181 g48693 g51818 g78032 g62270 g72632 g50258 augustus_masked-scaffold02255-abinit-gene-0.0 maker-scaffold06618-snap-gene-0.12 g9568 g7029 g7584 g66975 g25265 g13630
g75070 maker-scaffold06958-augustus-gene-0.9 g23767 g41404 augustus_masked-scaffold02865-abinit-gene-0.0 g8081 g2406 g24100 g36005 g71489 g2207 g24152 snap_masked-scaffold04816-abinit-gene-0.13 g78547 g34466 g62281 g64076 g17134 maker-scaffold10801-snap-gene-0.8 g3286 g32154 g26958 g4092 g3568 g7993
g36645 g45971 augustus_masked-scaffold31735-abinit-gene-0.1 g71004 g44819 maker-scaffold01590-augustus-gene-0.42 g54753 g56653 g29519 g41875 g61206 g36205 g14902 g20394 g49675 g44618 maker-scaffold13287-snap-gene-0.8 g65463 g25016 maker-scaffold10236-snap-gene-0.12 g25134 g42734 g1247 g61479 g48675
g10129 g4421 g40635 g73529 g30037 g24520 g60658 g16418 g72533 maker-scaffold03387-augustus-gene-0.19 g52219 g21988 g37191 g43275 g56890 g67740 g22218 g67463 maker-scaffold04805-augustus-gene-0.10 g35477 augustus_masked-scaffold12895-abinit-gene-0.2 g27527 g15846 g15759 maker-scaffold00927-augustus-gene-0.51
g17939 g11154 g50301 g11651 g40076 g52096 augustus_masked-scaffold15587-abinit-gene-0.0 maker-scaffold12340-snap-gene-0.4 g64194 g31834 g10680 g79927 g24782 g64905 g60067 g77946 maker-scaffold06446-augustus-gene-0.6 g20440 g7385 g49696 maker-scaffold00716-snap-gene-0.29 g49069 g47555 g73033 maker-scaffold05909-snap-gene-0.17
g39884 g36738 g73399 g33726 g42165 g52654 maker-scaffold05107-snap-gene-0.20 g72472 g13606 g56577 g44523 augustus_masked-scaffold31648-abinit-gene-0.1 g49947 g4030 g49207 augustus_masked-scaffold26754-abinit-gene-0.0 g66528 g13581 g20621 maker-scaffold11808-snap-gene-0.10 g68891 g46776 g17607 g6447 g7988
augustus_masked-scaffold09459-abinit-gene-0.0 g48789 g13497 g69026 snap_masked-scaffold13416-abinit-gene-0.1 g30392 maker-scaffold04148-augustus-gene-0.17 g65328 g4539 g755 g69809 g57609 g8257 g58352 g30902 augustus_masked-scaffold02282-abinit-gene-0.0 g5825 g33022 g65457 maker-scaffold00394-augustus-gene-0.35 g30787 g25227 g29755 g10493 g1579
g18685 g18741 g53975 g18905 g35440 g77128 maker-scaffold09316-snap-gene-0.11 g4071 g51695 g27397 g50332 augustus_masked-scaffold01286-abinit-gene-0.4 g5790 g38792 g77649 g70076 g34786 g63111 augustus_masked-scaffold33006-abinit-gene-0.1 g19835 g35827 g8782 g59745 g7217 g54564
g35390 maker-scaffold06601-snap-gene-0.7 maker-scaffold03299-snap-gene-0.26 g29748 g58677 g24334 g3512 maker-scaffold00578-augustus-gene-0.24 maker-scaffold10539-augustus-gene-0.5 g64833 g72548 augustus_masked-scaffold03409-abinit-gene-0.1 g68955 g38858 g22158 g3089 g30364 g27360 g5235 g4894 g19226 g16847 g17585 g66785 g18
maker-scaffold03136-augustus-gene-0.28 g27613 g65422 augustus_masked-scaffold35028-abinit-gene-0.1 g62136 g35563 g72792 g28414 g52837 augustus_masked-scaffold33449-abinit-gene-0.0 maker-scaffold16210-snap-gene-0.10 g4572 g37076 g1469 g26547 g64245 g52581 g41556 g17592 g45804 g21485 g49250 g61205 g66898 g1046
g63729 g79544 g37601 g34012 g166 g27747 g41896 g61763 g78175 g4298 g9755 g19063 g19356 maker-scaffold00479-augustus-gene-0.34 g41383 g32556 g67575 maker-scaffold21255-snap-gene-0.5 g1724 maker-scaffold00202-augustus-gene-0.28 g52537 g17850 g46884 g61036 g38025
g79096 g3311 g68893 g79252 g71571 maker-scaffold17434-snap-gene-0.1 g60568 g76552 g37031 snap_masked-scaffold07256-abinit-gene-0.6 g69808 g48829 g52580 g28678 g5265 g58356 g17481 g68298 g79560 g69479 g11610 g45659 g41362 maker-scaffold08382-augustus-gene-0.4 g25995
g60713 g79441 g23048 g22295 augustus_masked-scaffold00494-abinit-gene-0.12 maker-scaffold07918-snap-gene-0.10 g69246 g72438 g3017 g71069 g48817 maker-scaffold10314-snap-gene-0.14 g30962 g7596 g31894 g69491 g78572 g2958 g55763 g40565 g43086 maker-scaffold18537-augustus-gene-0.4 g70250 g55820 g9379
g19627 maker-scaffold01392-augustus-gene-0.25 g10353 g38457 maker-scaffold06544-augustus-gene-0.15 g34286 g20998 g48837 maker-scaffold09854-augustus-gene-0.9 g5259 maker-scaffold00098-augustus-gene-1.25 g32082 g60724 g59494 g77306 g41221 g14605 g51860 g53622 g62472 g51521 maker-scaffold09292-augustus-gene-0.5 g27427 g27633 g7164
g62530 maker-scaffold02699-augustus-gene-0.15 maker-scaffold06088-augustus-gene-0.11 g58562 g67013 g44156 g70477 maker-scaffold01633-augustus-gene-0.17 g37609 g34248 g23582 g65742 snap_masked-scaffold33444-abinit-gene-0.6 g23146 g67355 g75812 g51837 g47473 g78194 g52995 g10297 g48702 g50962 g3688 g640
g77310 snap_masked-scaffold05808-abinit-gene-0.14 maker-scaffold00253-snap-gene-0.42 g39948 g53163 g78013 g54636 g19239 g71358 g35625 g44611 augustus_masked-scaffold17077-abinit-gene-0.0 g28209 g64104 g78077 g4674 g76136 g3510 maker-scaffold03666-snap-gene-0.17 g50930 g66688 g8937 g35051 g69086 g69281
snap_masked-scaffold12187-abinit-gene-0.5 g31883 g16241 g35005 g15766 maker-scaffold02425-snap-gene-0.24 maker-scaffold09316-augustus-gene-0.7 g23741 g7794 g58978 g7306 g58891 g22783 g60021 g76488 g8879 g74353 g47201 g6614 g35483 snap_masked-scaffold29760-abinit-gene-0.1 g74443 g55363 g63536 g8878
g71664 g12787 g5816 g29746 g33121 g17404 g6859 maker-scaffold00933-snap-gene-0.45 g78489 augustus_masked-scaffold00313-abinit-gene-0.10 g74261 g35032 g37684 g65187 g73815 g45564 g7956 g32655 g71787 g72780 g37238 g68327 snap_masked-scaffold05514-abinit-gene-0.22 g56682 g11665
g3413 g10893 g47245 g9663 g76474 maker-scaffold10956-augustus-gene-0.15 g42892 g23158 augustus_masked-scaffold13557-abinit-gene-0.2 g52790 g63728 maker-scaffold00452-augustus-gene-1.7 g75476 g21794 g64689 g56827 g35826 g60779 g21903 g12459 g29840 maker-scaffold08681-snap-gene-0.13 g58470 g2110 g25250
g47031 g78014 maker-scaffold07102-snap-gene-0.16 g46135 g76852 g50100 g36751 g38685 g49961 g42096 maker-scaffold01617-augustus-gene-0.21 g36656 g73240 g64163 g26544 g53512 g6881 maker-scaffold05639-augustus-gene-0.8 g55231 g76591 g75415 g62054 g71694 g58061 g61650
g23721 g25137 g36446 g18733 g75322 g7124 g36332 g26043 g9511 g63155 g31316 maker-scaffold00757-augustus-gene-0.61 g12643 g74541 g50719 g61187 g4360 g37078 g66830 g32890 g11808 g21287 g39156 g41173 g77311
g64424 g55087 g45329 g55212 g75790 g27682 maker-scaffold10455-snap-gene-0.9 g69906 g47681 g51861 g70480 snap_masked-scaffold04563-abinit-gene-0.3 g7914 g56634 maker-scaffold11700-augustus-gene-0.4 g6636 g26701 maker-scaffold00307-snap-gene-0.51 g21391 g27115 g922 g22205 maker-scaffold07895-snap-gene-0.12 g42687 g76458
g1598 maker-scaffold06975-augustus-gene-0.10 g78908 g5749 g31621 g77197 g29142 g22794 g15556 g3259 maker-scaffold06450-augustus-gene-0.16 g52278 maker-scaffold03338-augustus-gene-0.16 maker-scaffold04039-augustus-gene-0.13 g60552 g32608 g63524 maker-scaffold01135-snap-gene-0.35 g6919 g76521 maker-scaffold02193-snap-gene-0.26 g69215 g17 g30933 g25950
g16811 g50499 g38648 g70826 g972 g38352 g50573 g72779 g67143 g26939 g45427 g818 g59306 g32311 g49912 g18502 g42746 g39811 maker-scaffold01026-snap-gene-0.32 g70535 g59979 g12969 maker-scaffold00673-snap-gene-0.33 g70538 g44838
g4964 g50940 g79224 g75053 g43683 g14339 g28375 g49418 g72746 g8077 g38138 g54848 g8456 g65381 g6580 g43782 snap_masked-scaffold13432-abinit-gene-0.2 maker-scaffold05271-augustus-gene-0.12 g2036 g56031 g57190 g9905 g55602 augustus_masked-scaffold02172-abinit-gene-0.2 g7421
g64958 g14106 g21 g67627 g66782 g6181 g27338 g47258 g16913 g30879
